Organism: Mus musculus
Source: Rat Genome Database disease ontology annotations
Evidence codes: ISO sequence orthology

Genes annotated directly (1):
- Loricrin (loricrin cornified envelope precursor protein): ISO from CTD; ISO from OMIM; ISO from ClinVar PMID:11038186

Disease: Vohwinkel Syndrome, Variant Form
Identifier: DOID:9001125
Synonyms: LORICRIN KERATODERMA; Mutilating Keratoderma with Ichthyosis; Vohwinkel Syndrome with Ichthyosis
Parent terms: is a Genetic Skin Diseases
